Organism: Methylobacterium haplocladii. Proteins placed by automatic annotation (unreviewed entries).

Sub-pathway: N(2)-acetyl-L-ornithine from L-glutamate
Step 1 of 4: amino-acid N-acetyltransferase (EC 2.3.1.1); glutamate N-acetyltransferase (EC 2.3.1.35). Genes: argJ (MHA02_28740, A0A512IS04)
  L-glutamate + acetyl-CoA = N-acetyl-L-glutamate + CoA + H(+) [RHEA:24292]
  N(2)-acetyl-L-ornithine + L-glutamate = N-acetyl-L-glutamate + L-ornithine [RHEA:15349]
Step 2 of 4: acetylglutamate kinase (EC 2.7.2.8). Genes: argB (MHA02_26280, A0A512IRD2)
  N-acetyl-L-glutamate + ATP = N-acetyl-L-glutamyl 5-phosphate + ADP [RHEA:14629]
Step 3 of 4: N-acetyl-gamma-glutamyl-phosphate reductase (EC 1.2.1.38). Genes: argC (MHA02_23740, A0A512IQJ4)
  N-acetyl-L-glutamate 5-semialdehyde + phosphate + NADP(+) = N-acetyl-L-glutamyl 5-phosphate + NADPH + H(+) [RHEA:21588]
Step 4 of 4: acetylornithine transaminase (EC 2.6.1.11). Genes: argD (MHA02_31590, A0A512IST0)
  N(2)-acetyl-L-ornithine + 2-oxoglutarate = N-acetyl-L-glutamate 5-semialdehyde + L-glutamate [RHEA:18049]

Sub-pathway: carbamoyl phosphate from bicarbonate
Step 1 of 1: carbamoyl-phosphate synthase (glutamine-hydrolyzing) (EC 6.3.5.5). Genes: carA (MHA02_20340, A0A512IPK9)
  hydrogencarbonate + L-glutamine + 2 ATP + H2O = carbamoyl phosphate + L-glutamate + 2 ADP + phosphate + 2 H(+) [RHEA:18633]
  L-glutamine + H2O = L-glutamate + NH4(+) [RHEA:15889]
Step 1 of 1: carbamoyl-phosphate synthase (glutamine-hydrolyzing) (EC 6.3.5.5); carbamoyl-phosphate synthase (ammonia) (EC 6.3.4.16). Genes: carB (MHA02_20370, A0A512IPL5)
  hydrogencarbonate + L-glutamine + 2 ATP + H2O = carbamoyl phosphate + L-glutamate + 2 ADP + phosphate + 2 H(+) [RHEA:18633]
  hydrogencarbonate + NH4(+) + 2 ATP = carbamoyl phosphate + 2 ADP + phosphate + 2 H(+) [RHEA:18029]

Sub-pathway: L-arginine from L-ornithine and carbamoyl phosphate
Step 2 of 3: argininosuccinate synthase (EC 6.3.4.5). Genes: argG (MHA02_26470, A0A512IRC5)
  L-citrulline + L-aspartate + ATP = 2-(N(omega)-L-arginino)succinate + AMP + diphosphate + H(+) [RHEA:10932]
Step 3 of 3: argininosuccinate lyase (EC 4.3.2.1). Genes: argH (MHA02_08300, A0A512ILC1)
  2-(N(omega)-L-arginino)succinate = fumarate + L-arginine [RHEA:24020]

Pathway: L-arginine biosynthesis (amino-acid biosynthesis) in Methylobacterium haplocladii.
